Organism: Manihot esculenta
Source: MapMan bin assignment (MapMan store resource 540)

CNX-CRT cycle (5):
- LOC110617417 (calnexin homolog)
- LOC110619942 (calreticulin)
- LOC110626833 (calreticulin-3)
- LOC110629103 (calreticulin-3)
- LOC110631396 (calnexin homolog)

UDP-glucose glycoprotein glucosyltransferase (1):
- LOC110624744 (UDP-glucose:glycoprotein glucosyltransferase)

Alpha-1,2 mannosidase (2):
- LOC110601605 (mannosyl-oligosaccharide 1,2-alpha-mannosidase MNS3)
- LOC110605198 (mannosyl-oligosaccharide 1,2-alpha-mannosidase MNS3)

Alpha-1,2 exomannosidase (2):
- LOC110611667 (alpha-mannosidase I MNS4)
- LOC110618139 (alpha-mannosidase I MNS5)

MapMan bin: Protein homeostasis > protein quality control > ER Quality Control (ERQC) machinery > calnexin/calreticulin chaperone system
Identifier: 19.1.1.1
Parent bin: Protein homeostasis > protein quality control > ER Quality Control (ERQC) machinery
Child terms with annotated genes: Protein homeostasis > protein quality control > ER Quality Control (ERQC) machinery > calnexin/calreticulin chaperone system > CNX-CRT cycle (5); Protein homeostasis > protein quality control > ER Quality Control (ERQC) machinery > calnexin/calreticulin chaperone system > UDP-glucose glycoprotein glucosyltransferase (UGGT) (1); Protein homeostasis > protein quality control > ER Quality Control (ERQC) machinery > calnexin/calreticulin chaperone system > alpha-1,2 mannosidase (MNS) (2); Protein homeostasis > protein quality control > ER Quality Control (ERQC) machinery > calnexin/calreticulin chaperone system > alpha-1,2 exomannosidase (MNL) (2)
